MapMan bin: Protein modification > targeting peptide maturation > mitochondrion > preprotein processing peptidase (ICP55)
Species: Beta vulgaris subsp. vulgaris
Database: MapMan bin assignment (MapMan store resource 534)
Identifier: 18.11.2.3
Parent bin: Protein modification > targeting peptide maturation > mitochondrion

Genes assigned to this bin (2):
- bv4_080110_aupq
- bv_002720_xncn
